Organism: Marinisporobacter balticus. Proteins placed by automatic annotation (unreviewed entries).

Sub-pathway: D-alanine from L-alanine
Step 1 of 1: alanine racemase (EC 5.1.1.1). Genes: EV214_12345 (A0A4R2KFP3), EV214_11658 (A0A4R2KQF1)
  L-alanine = D-alanine [RHEA:20249]

Pathway: D-alanine biosynthesis (amino-acid biosynthesis) in Marinisporobacter balticus.
